L-leucine biosynthesis in Hoskinsella hominis

Class: Amino-acid biosynthesis. Proteins placed by automatic annotation (unreviewed entries).

Sub-pathway: L-leucine from 3-methyl-2-oxobutanoate
Step 1 of 4: 2-isopropylmalate synthase (EC 2.3.3.13). Genes: leuA (H9Q80_14510, A0A7G9GKW6)
  3-methyl-2-oxobutanoate + acetyl-CoA + H2O = (2S)-2-isopropylmalate + CoA + H(+) [RHEA:21524]
Step 2 of 4: 3-isopropylmalate dehydratase (EC 4.2.1.33). Genes: leuC (H9Q80_14515, A0A7G9GKW7), leuD (H9Q80_14520, A0A7G9GKW8)
  (2R,3S)-3-isopropylmalate = (2S)-2-isopropylmalate [RHEA:32287]
Step 3 of 4: 3-isopropylmalate dehydrogenase (EC 1.1.1.85). Genes: leuB (H9Q80_14525, A0A7G9GKW9)
  (2R,3S)-3-isopropylmalate + NAD(+) = 4-methyl-2-oxopentanoate + CO2 + NADH [RHEA:32271]
Step 4 of 4: branched-chain-amino-acid transaminase (EC 2.6.1.42). Genes: H9Q80_14735 (A0A7G9GL10)
  L-isoleucine + 2-oxoglutarate = (S)-3-methyl-2-oxopentanoate + L-glutamate [RHEA:24801]
  L-valine + 2-oxoglutarate = 3-methyl-2-oxobutanoate + L-glutamate [RHEA:24813]
  L-leucine + 2-oxoglutarate = 4-methyl-2-oxopentanoate + L-glutamate [RHEA:18321]
